Organism: Billgrantia endophytica. Proteins placed by automatic annotation (unreviewed entries).

Member: N-acylneuraminate cytidylyltransferase (EC 2.7.7.43). Genes: C1H69_18890 (A0A2N7TXX7)
  an N-acylneuraminate + CTP = a CMP-N-acyl-beta-neuraminate + diphosphate [RHEA:11344]

Pathway: N-acetylneuraminate metabolism (amino-sugar metabolism) in Billgrantia endophytica.
